# Cell cycle organisation > DNA replication > elongation

Organism: Utricularia gibba
Source: MapMan bin assignment (PLAZA 5.0)

Cell cycle organisation > DNA replication > elongation > DNA polymerase alpha complex (5):
- unitig_35.g30205
- unitig_899.g14946
- unitig_699.g19962
- unitig_749.g13303
- unitig_92.g28124

Cell cycle organisation > DNA replication > elongation > DNA polymerase delta complex (3):
- unitig_52.g17685
- unitig_736.g22673
- unitig_746.g26692

Cell cycle organisation > DNA replication > elongation > DNA polymerase epsilon complex (3):
- unitig_0.g1094
- unitig_22.g6642
- unitig_37.g12892

Cell cycle organisation > DNA replication > elongation > DNA-tracking platform (4):
unitig_0.g1546, unitig_21.g20661, unitig_699.g19732, unitig_747.g22020

Cell cycle organisation > DNA replication > elongation > single-stranded-DNA binding RPA complex (4):
- unitig_0.g575
- unitig_22.g5102
- unitig_22.g5140
- unitig_749.g14301

Identifier: 13.2.3
Parent bin: Cell cycle organisation > DNA replication
Child terms with annotated genes: Cell cycle organisation > DNA replication > elongation > DNA polymerase alpha complex (5); Cell cycle organisation > DNA replication > elongation > DNA polymerase delta complex (3); Cell cycle organisation > DNA replication > elongation > DNA polymerase epsilon complex (3); Cell cycle organisation > DNA replication > elongation > DNA-tracking platform (4); Cell cycle organisation > DNA replication > elongation > single-stranded-DNA binding RPA complex (4)
